Lysine degradation - Algicella marina
KEGG pathway amaq00310
Organism: Algicella marina (Prokaryotes > Bacteria > Alphaproteobacteria > Algicella)
Derived from the reference map by orthology, which does not show that the pathway is active here.
Class: Metabolism > Amino acid metabolism

[Reactions]
5-Aminopentanoate <=> 5-Oxopentanoate. 5-Aminopentanoate + 2-Oxoglutarate <=> 5-Oxopentanoate + L-Glutamate (R02274, EC 2.6.1.48). Catalysed by 4-aminobutyrate aminotransferase / (S)-3-amino-2-methylpropionate transaminase / 5-aminovalerate transaminase: gabT (GO499_08220).
5-Oxopentanoate <=> Glutarate. 5-Oxopentanoate + NAD+ + H2O <=> Glutarate + NADH + H+ (R02401, EC 1.2.1.20). Catalysed by succinate-semialdehyde dehydrogenase / glutarate-semialdehyde dehydrogenase: GO499_17720.
Glutaryl-CoA => Crotonoyl-CoA. Glutaryl-CoA + Electron-transferring flavoprotein <=> Crotonoyl-CoA + Reduced electron-transferring flavoprotein + CO2 (R02488, EC 1.3.8.6). Catalysed by glutaryl-CoA dehydrogenase: GO499_11420.
Crotonoyl-CoA => (S)-3-Hydroxybutanoyl-CoA. (S)-3-Hydroxybutanoyl-CoA <=> Crotonoyl-CoA + H2O (R03026, EC 4.2.1.17). Catalysed by 3-hydroxyacyl-CoA dehydrogenase / enoyl-CoA hydratase / 3-hydroxybutyryl-CoA epimerase: GO499_10375.
(S)-3-Hydroxybutanoyl-CoA <=> Acetoacetyl-CoA. (S)-3-Hydroxybutanoyl-CoA + NAD+ <=> Acetoacetyl-CoA + NADH + H+ (R01975, EC 1.1.1.35). Catalysed by 3-hydroxyacyl-CoA dehydrogenase / enoyl-CoA hydratase / 3-hydroxybutyryl-CoA epimerase: GO499_10375.
Acetoacetyl-CoA => Acetyl-CoA. 2 Acetyl-CoA <=> CoA + Acetoacetyl-CoA (R00238, EC 2.3.1.9). Catalysed by acetyl-CoA C-acetyltransferase: GO499_00485, GO499_09065, GO499_10355, GO499_18500.
[Dihydrolipoyllysine-residue succinyltransferase] S-glutaryldihydrolipoyllysine => Glutaryl-CoA. Glutaryl-CoA + Enzyme N6-(dihydrolipoyl)lysine <=> CoA + [Dihydrolipoyllysine-residue succinyltransferase] S-glutaryldihydrolipoyllysine (R02571, EC 2.3.1.61). Catalysed by 2-oxoglutarate dehydrogenase E2 component (dihydrolipoamide succinyltransferase): odhB (GO499_14395).
Enzyme N6-(dihydrolipoyl)lysine => Enzyme N6-(lipoyl)lysine. Enzyme N6-(dihydrolipoyl)lysine + NAD+ <=> Enzyme N6-(lipoyl)lysine + NADH + H+ (R07618, EC 1.8.1.4). Catalysed by dihydrolipoyl dehydrogenase: lpdA (GO499_05375), GO499_14405.
D-Lysine <=> 6-Amino-2-oxohexanoate. D-Lysine + 2-Oxo acid <=> 6-Amino-2-oxohexanoate + D-Amino acid (R02851, EC 2.6.1.21). Catalysed by D-alanine transaminase: GO499_19150.
4-Trimethylammoniobutanal => 4-Trimethylammoniobutanoate. 4-Trimethylammoniobutanal + NAD+ + H2O <=> 4-Trimethylammoniobutanoate + NADH + H+ (R03283, EC 1.2.1.3). Catalysed by aldehyde dehydrogenase (NAD+): GO499_14920.
